# Cell cycle organisation > mitosis and meiosis > chromosome segregation > centromere assembly and maintenance > chromosome passenger complex (CPC)

Organism: Tripterygium wilfordii
Source: MapMan bin assignment (PLAZA 5.0)

Cell cycle organisation > mitosis and meiosis > chromosome segregation > centromere assembly and maintenance > chromosome passenger complex (CPC) > kinase component beta-AURORA (1):
TWI23G1074

Cell cycle organisation > mitosis and meiosis > chromosome segregation > centromere assembly and maintenance > chromosome passenger complex (CPC) > component INCENP/WYRD (4):
TWI38G0981, TWI39G0060, TWI39G0173, TWI39G0854

Cell cycle organisation > mitosis and meiosis > chromosome segregation > centromere assembly and maintenance > chromosome passenger complex (CPC) > component BORR (2):
- TWI53G0384
- TWI74G0090

Identifier: 13.3.2.2.1
Parent bin: Cell cycle organisation > mitosis and meiosis > chromosome segregation > centromere assembly and maintenance
Child terms with annotated genes: Cell cycle organisation > mitosis and meiosis > chromosome segregation > centromere assembly and maintenance > chromosome passenger complex (CPC) > kinase component beta-AURORA (1); Cell cycle organisation > mitosis and meiosis > chromosome segregation > centromere assembly and maintenance > chromosome passenger complex (CPC) > component INCENP/WYRD (4); Cell cycle organisation > mitosis and meiosis > chromosome segregation > centromere assembly and maintenance > chromosome passenger complex (CPC) > component BORR (2)
